L-methionine biosynthesis via salvage pathway in Rubinisphaera brasiliensis DSM 5305

Class: Amino-acid biosynthesis. Proteins placed by automatic annotation (unreviewed entries).

Sub-pathway: L-methionine from S-methyl-5-thio-alpha-D-ribose 1-phosphate
Step 1 of 6: S-methyl-5-thioribose-1-phosphate isomerase (EC 5.3.1.23). Genes: mtnA (Plabr_0128, F0SMJ6)
  5-(methylsulfanyl)-alpha-D-ribose 1-phosphate = 5-(methylsulfanyl)-D-ribulose 1-phosphate [RHEA:19989]
